Organism: Carica papaya
Source: MapMan bin assignment (PLAZA 5.0)

Genes assigned to this bin (1):
- Cpa.g.sc112.54

MapMan bin: Protein homeostasis > proteolysis > metallopeptidase activities > FtsH endopeptidase activities > FtsH plastidial protease complexes > component FtsH7/9
Identifier: 19.4.5.8.2.2
Parent bin: Protein homeostasis > proteolysis > metallopeptidase activities > FtsH endopeptidase activities > FtsH plastidial protease complexes
